A KEGG organism pathway
Organism: Bufo bufo (common toad) (Eukaryotes > Animals > Amphibians > Anura)
Derived from the reference map by orthology, which does not show that the pathway is active here.

Genes
  121000226: small subunit 18S ribosomal RNA [K01979]
  120992884: 28S ribosomal RNA [K01982]
  120978302: large subunit 5.8S ribosomal RNA [K01986]
  120996876: 5.8S ribosomal RNA [K01986]
  121002914: 5.8S ribosomal RNA [K01986]
  121006311: 5.8S ribosomal RNA [K01986]
  MRPL1 (120989733): large subunit ribosomal protein L1 [K02863]
  MRPL10 (121003435): large subunit ribosomal protein L10 [K02864]
  RPL10A (120995147): large subunit ribosomal protein L10Ae [K02865]
  RPL10 (120977392): large subunit ribosomal protein L10e [K02866]
  MRPL11 (120980532): large subunit ribosomal protein L11 [K02867]
  120994899: large subunit ribosomal protein L11e [K02868]
  RPL11 (120995428): large subunit ribosomal protein L11e [K02868]
  RPL12 (121009516): large subunit ribosomal protein L12e [K02870]
  MRPL13 (121001090): large subunit ribosomal protein L13 [K02871]
  RPL13A (120979601): large subunit ribosomal protein L13Ae [K02872]
  121009218: large subunit ribosomal protein L13Ae [K02872]
  120980080: large subunit ribosomal protein L13e [K02873]
  RPL13 (120981125): large subunit ribosomal protein L13e [K02873]
  MRPL14 (120999816): large subunit ribosomal protein L14 [K02874]
  MRPL15 (121001868): large subunit ribosomal protein L15 [K02876]
  RPL15 (121001873): large subunit ribosomal protein L15e [K02877]
  MRPL16 (121005150): large subunit ribosomal protein L16 [K02878]
  MRPL17 (120982285): large subunit ribosomal protein L17 [K02879]
  120992252: large subunit ribosomal protein L17e [K02880]
  MRPL18 (120985722): large subunit ribosomal protein L18 [K02881]
  RPL18A (120980199): large subunit ribosomal protein L18Ae [K02882]
  120989939: large subunit ribosomal protein L18e [K02883]
  RPL18 (121002858): large subunit ribosomal protein L18e [K02883]
  MRPL19 (120997385): large subunit ribosomal protein L19 [K02884]
  RPL19 (121005444): large subunit ribosomal protein L19e [K02885]
  MRPL2 (120999858): large subunit ribosomal protein L2 [K02886]
  MRPL20 (120986863): large subunit ribosomal protein L20 [K02887]
  MRPL21 (120980336): large subunit ribosomal protein L21 [K02888]
  RPL21 (120996333): large subunit ribosomal protein L21e [K02889]
  MRPL22 (121007828): large subunit ribosomal protein L22 [K02890]
  RPL22L1 (120997884): large subunit ribosomal protein L22e [K02891]
  RPL22 (120998758): large subunit ribosomal protein L22e [K02891]
  121001423: large subunit ribosomal protein L22e [K02891]
  MRPL23 (120980381): large subunit ribosomal protein L23 [K02892]
  RPL23A (120994670): large subunit ribosomal protein L23Ae [K02893]
  121005437: large subunit ribosomal protein L23Ae [K02893]
  RPL23 (121004439): large subunit ribosomal protein L23e [K02894]
  MRPL24 (120981642): large subunit ribosomal protein L24 [K02895]
  RSL24D1 (120985786): large subunit ribosomal protein L24e [K02896]
  RPL24 (120995616): large subunit ribosomal protein L24e [K02896]
  RPL26L1 (120978100): large subunit ribosomal protein L26e [K02898]
  120994049: large subunit ribosomal protein L26e [K02898]
  120998393: large subunit ribosomal protein L26e [K02898]
  MRPL27 (121003817): large subunit ribosomal protein L27 [K02899]
  120995858: large subunit ribosomal protein L27e [K02901]
  RPL27 (121003099): large subunit ribosomal protein L27e [K02901]
  MRPL28 (121008450): large subunit ribosomal protein L28 [K02902]
  RPL28 (120995308): large subunit ribosomal protein L28e [K02903]
  MRPL3 (121001662): large subunit ribosomal protein L3 [K02906]
  MRPL30 (120995722): large subunit ribosomal protein L30 [K02907]
  120988748: large subunit ribosomal protein L30e [K02908]
  RPL30 (121000672): large subunit ribosomal protein L30e [K02908]
  RPL31 (120994360): large subunit ribosomal protein L31e [K02910]
  MRPL32 (121001215): large subunit ribosomal protein L32 [K02911]
  RPL32 (120979567): large subunit ribosomal protein L32e [K02912]
  121004651: large subunit ribosomal protein L32e [K02912]
  MRPL33 (120999653): large subunit ribosomal protein L33 [K02913]
  MRPL34 (120991580): large subunit ribosomal protein L34 [K02914]
  RPL34 (120989929): large subunit ribosomal protein L34e [K02915]
  MRPL35 (120991068): large subunit ribosomal protein L35 [K02916]
  RPL35 (121009259): large subunit ribosomal protein L35e [K02918]
  MRPL36 (121001233): large subunit ribosomal protein L36 [K02919]
  121001241: large subunit ribosomal protein L36 [K02919]
  RPL37A (120985899): large subunit ribosomal protein L37Ae [K02921]
  RPL37 (120992155): large subunit ribosomal protein L37e [K02922]
  RPL38 (121005053): large subunit ribosomal protein L38e [K02923]
  RPL39 (120977378): large subunit ribosomal protein L39e [K02924]
  RPL3 (120978808): large subunit ribosomal protein L3e [K02925]
  RPL3L (121008602): large subunit ribosomal protein L3e [K02925]
  MRPL4 (120986384): large subunit ribosomal protein L4 [K02926]
  UBA52 (120989495): ubiquitin-large subunit ribosomal protein L40e [K02927]
  RPL36A (120977240): large subunit ribosomal protein L44e [K02929]
  120986022: large subunit ribosomal protein L4e [K02930]
  RPL5 (120978510): large subunit ribosomal protein L5e [K02932]
  RPL6 (120988536): large subunit ribosomal protein L6e [K02934]
  MRPL12 (121005894): large subunit ribosomal protein L7/L12 [K02935]
  RPL7A (120977341): large subunit ribosomal protein L7Ae [K02936]
  RPL7 (121001801): large subunit ribosomal protein L7e [K02937]
  RPL8 (120994915): large subunit ribosomal protein L8e [K02938]
  MRPL9 (120982469): large subunit ribosomal protein L9 [K02939]
  RPL9 (120990265): large subunit ribosomal protein L9e [K02940]
  RPLP0 (120988801): large subunit ribosomal protein LP0 [K02941]
  RPLP1 (121000902): large subunit ribosomal protein LP1 [K02942]
  RPLP2 (120981002): large subunit ribosomal protein LP2 [K02943]
  120995055: large subunit ribosomal protein LP2 [K02943]
  MRPS10 (120999461): small subunit ribosomal protein S10 [K02946]
  RPS10 (121000721): small subunit ribosomal protein S10e [K02947]
  MRPS11 (120985945): small subunit ribosomal protein S11 [K02948]
  RPS11 (120979155): small subunit ribosomal protein S11e [K02949]
  MRPS12 (120978276): small subunit ribosomal protein S12 [K02950]
  RPS12 (120998507): small subunit ribosomal protein S12e [K02951]
  RPS13 (120980318): small subunit ribosomal protein S13e [K02953]
  MRPS14 (120979474): small subunit ribosomal protein S14 [K02954]
  120989556: small subunit ribosomal protein S14e [K02955]
  RPS14 (121008162): small subunit ribosomal protein S14e [K02955]
  MRPS15 (120995301): small subunit ribosomal protein S15 [K02956]
  RPS15A (121009042): small subunit ribosomal protein S15Ae [K02957]
  RPS15 (120989439): small subunit ribosomal protein S15e [K02958]
  MRPS16 (120998406): small subunit ribosomal protein S16 [K02959]
  RPS16 (120979584): small subunit ribosomal protein S16e [K02960]
  MRPS17 (120993441): small subunit ribosomal protein S17 [K02961]
  RPS17 (120985692): small subunit ribosomal protein S17e [K02962]
  MRPS18C (120989719): small subunit ribosomal protein S18 [K02963]
  MRPS18A (120999813): small subunit ribosomal protein S18 [K02963]
  121008318: small subunit ribosomal protein S18e [K02964]
  RPS18 (121009485): small subunit ribosomal protein S18e [K02964]
  RPS19 (120991197): small subunit ribosomal protein S19e [K02966]
  MRPS2 (121009410): small subunit ribosomal protein S2 [K02967]
  RPS20 (121000921): small subunit ribosomal protein S20e [K02969]
  MRPS21 (120982072): small subunit ribosomal protein S21 [K02970]
  RPS21 (121004266): small subunit ribosomal protein S21e [K02971]
  RPS23 (121000722): small subunit ribosomal protein S23e [K02973]
  120986641: small subunit ribosomal protein S24e [K02974]
  RPS24 (121003319): small subunit ribosomal protein S24e [K02974]
  RPS26 (120995998): small subunit ribosomal protein S26e [K02976]
  RPS27A (120998878): ubiquitin-40S ribosomal protein S27a [K02977]
  RPS27 (120982440): small subunit ribosomal protein S27e [K02978]
  RPS27L (120985622): small subunit ribosomal protein S27e [K02978]
  RPS28 (120977403): small subunit ribosomal protein S28e [K02979]
  RPS29 (120982476): small subunit ribosomal protein S29e [K02980]
  120990986: small subunit ribosomal protein S2e [K02981]
  RPS2 (121007647): small subunit ribosomal protein S2e [K02981]
  FAU (120981190): small subunit ribosomal protein S30e [K02983]
  120981721: small subunit ribosomal protein S30e [K02983]
  RPS3A (120990036): small subunit ribosomal protein S3Ae [K02984]
  RPS4X (120977652): small subunit ribosomal protein S4e [K02987]
  120998116: small subunit ribosomal protein S4e [K02987]
  MRPS5 (120998791): small subunit ribosomal protein S5 [K02988]
  MRPS6 (120994510): small subunit ribosomal protein S6 [K02990]
  RPS6 (120989249): 40S ribosomal protein S6 [K02991]
  RPS7 (120997467): small subunit ribosomal protein S7e [K02993]
  RPS8 (120978866): small subunit ribosomal protein S8e [K02995]
  MRPS9 (120995664): small subunit ribosomal protein S9 [K02996]
  RPS9 (121001586): small subunit ribosomal protein S9e [K02997]
  121006107: small subunit ribosomal protein SAe [K02998]
  RACK1 (120982172): receptor of activated protein C kinase 1 [K14753]
  121000023: peptidyl-tRNA hydrolase ICT1, mitochondrial-like [K15033; EC 3.1.1.29]
  MRPL58 (121003790): peptidyl-tRNA hydrolase ICT1, mitochondrial isoform X1 [K15033; EC 3.1.1.29]
  MRPS18B (121009509): small subunit ribosomal protein S18b, mitochondrial [K16174]
  AURKAIP1 (120997695): aurora kinase A-interacting protein (small subunit ribosomal protein S38) [K16830]
  MRPS22 (120997644): small subunit ribosomal protein S22 [K17401]
  MRPS23 (120995603): small subunit ribosomal protein S23 [K17402]
  MRPS24 (120986194): small subunit ribosomal protein S24 [K17403]
  MRPS25 (120979565): small subunit ribosomal protein S25 [K17404]
  MRPS26 (120990591): small subunit ribosomal protein S26 [K17405]
  MRPS27 (120992467): small subunit ribosomal protein S27 [K17406]
  MRPS28 (121001214): small subunit ribosomal protein S28 [K17407]
  MRPS30 (120992349): small subunit ribosomal protein S30 [K17409]
  MRPS31 (120996269): small subunit ribosomal protein S31 [K17410]
  MRPS33 (121005857): small subunit ribosomal protein S33 [K17411]
  MRPS34 (121007411): small subunit ribosomal protein S34 [K17412]
  MRPS35 (121004070): small subunit ribosomal protein S35 [K17413]
  KGD4 (120992403): small subunit ribosomal protein S36 [K17414]
  MRPL37 (120979234): large subunit ribosomal protein L37 [K17418]
  MRPL38 (121001829): large subunit ribosomal protein L38 [K17419]
  MRPL39 (120994558): large subunit ribosomal protein L39 [K17420]
  MRPL41 (120977228): large subunit ribosomal protein L41 [K17422]
  MRPL42 (120979894): large subunit ribosomal protein L42 [K17423]
  MRPL43 (120995758): large subunit ribosomal protein L43 [K17424]
  MRPL44 (120997635): large subunit ribosomal protein L44 [K17425; EC 3.1.26.-]
  MRPL46 (120985946): large subunit ribosomal protein L46 [K17427]
  MRPL47 (120997908): large subunit ribosomal protein L47 [K17428]
  121007836: large subunit ribosomal protein L47 [K17428]
  MRPL48 (120994044): large subunit ribosomal protein L48 [K17429]
  MRPL49 (120980991): large subunit ribosomal protein L49 [K17430]
  MRPL51 (121003763): large subunit ribosomal protein L51 [K17432]
  MRPL52 (120989036): large subunit ribosomal protein L52 [K17433]
  MRPL54 (120990931): large subunit ribosomal protein L54 [K17435]
  MRPL55 (121002057): large subunit ribosomal protein L55 [K17436]
  PTCD3 (120990429): pentatricopeptide repeat domain-containing protein 3, mitochondrial [K17659]

Name of this pathway: Ribosome - Bufo bufo (common toad)
KEGG pathway bbuf03010
Class: Genetic Information Processing > Translation
